# Brwd3
Organism: Rattus norvegicus (translated from human by orthology)
Evidence: text mining, prediction, high-throughput screens or automatic expansion of pathway diagrams; not curated as such by hand
Identifier: D3Z8C5

Text-mined or predicted regulation:
Transcription factors without a cited paper, each regulates transcription of Brwd3: A0A8I5ZMQ8, Ets1, Fos, Foxa1 [PAZAR, DoRothEA confidence D]; Znf740, Zzz3 [ReMap, DoRothEA confidence D]